Organism: Vaccinium macrocarpon
Source: MapMan bin assignment (PLAZA 5.0)

Factor (2):
vmacro17583 vmacro17585

MapMan bin: Chromatin organisation > nucleosome remodeling > other chromatin remodeling activities > SMARCAL1-like group
Identifier: 12.4.8.4
Parent bin: Chromatin organisation > nucleosome remodeling > other chromatin remodeling activities
Child terms with annotated genes: Chromatin organisation > nucleosome remodeling > other chromatin remodeling activities > SMARCAL1-like group > chromatin remodeling factor (SMARCAL1) (2)
